BnaC01g01230D targets
Brassica napus, PlantRegMap

Method: promoter motif matches that lie in conserved elements or pass the FunTFBS conservation filter

Targets with a functional binding site (FunTFBS) (18):
BnaA01g20270D BnaA03g03170D BnaA03g17530D BnaA03g44890D BnaA03g52530D BnaA05g30820D BnaA06g03590D BnaA06g28530D BnaA10g18160D BnaA10g21020D BnaC03g19760D BnaC03g20960D BnaC05g29950D BNAC05G44020D BnaC06g18730D BnaC07g36890D BnaC09g14630D BnaC09g26770D
